EMBL GEMs Marinobacter santoriniensis NKSG1: Cysteine Metabolism
Organism: Marinobacter santoriniensis NKSG1
13 reactions and 17 genes.
The model file names no subsystems; reactions are grouped by the subsystem or pathway that their identifiers have in BiGG, VMH, KEGG or MetaCyc, so a group may be only a fragment of its pathway.

1. Alanyl aminopeptidase (cys-gly) (AMPTASECG), EC 3.4.13.18
   Cys-Gly + H2O -> L-Cysteine + Glycine  (cytosol)
   Genes: WP_008937679.1 or WP_008937994.1 or WP_008938152.1

2. Cysteine Desulfhydrase (CYSDS), EC 4.4.1.8
   L-Cysteine + H2O -> Hydrogen sulfide + Ammonium + Pyruvate  (cytosol)
   Genes: WP_008938442.1

3. Cysteine synthase (CYSS), EC 2.5.1.65
   O-Acetyl-L-serine + Hydrogen sulfide -> Acetate + L-Cysteine + H+  (cytosol)
   Genes: WP_008937434.1 or WP_008939782.1

4. Cysteine desulfurase (CYSDSF)
   L-Cysteine -> L-Alanine + Sulfur  (cytosol)
   Genes: WP_008938152.1

5. Sulfate adenyltransferase (SADT2), EC 2.7.7.4
   ATP + GTP + H2O + Sulfate -> Adenosine 5'-phosphosulfate + GDP + Phosphate + Diphosphate  (cytosol)
   Genes: WP_008940837.1

6. Adenylyl-sulfate kinase (ADSK), EC 2.7.1.25
   Adenosine 5'-phosphosulfate + ATP -> ADP + H+ + 3'-Phosphoadenylyl sulfate  (cytosol)
   Genes: WP_008938905.1

7. Phosphoadenylyl-sulfate reductase (thioredoxin) (PAPSR), EC 1.8.4.8
   3'-Phosphoadenylyl sulfate + Reduced thioredoxin -> 2 H+ + Adenosine 3',5'-bisphosphate + Sulfite + Oxidized thioredoxin  (cytosol)
   Genes: WP_008940525.1

8. 3',5'-bisphosphate nucleotidase (BPNT), EC 3.1.3.7
   H2O + Adenosine 3',5'-bisphosphate -> AMP + Phosphate  (cytosol)
   Genes: WP_008938907.1 or WP_008940316.1

9. Sulfite reductase  NADPH2 (SULR), EC 1.8.1.2
   5 H+ + 3 NADPH + Sulfite -> 3 H2O + Hydrogen sulfide + 3 NADP+  (cytosol)
   Genes: WP_008938327.1

10. Phosphoadenylyl-sulfate reductase (glutaredoxin) (PAPSR2), EC 1.8.4.8
   Glutaredoxin (reduced) + 3'-Phosphoadenylyl sulfate -> Glutaredoxin (oxidized) + 2 H+ + Adenosine 3',5'-bisphosphate + Sulfite  (cytosol)
   Genes: WP_008937264.1 or WP_008937396.1

11. Serine O-acetyltransferase (SERAT), EC 2.3.1.30
   Acetyl-CoA + L-Serine <-> O-Acetyl-L-serine + CoA  (cytosol)
   Genes: WP_008938150.1 or WP_008939388.1

12. O-acetyl-L-serine sulfhydrylase (SLCYSS), EC 2.5.1.47
   O-Acetyl-L-serine + Thiosulfate -> Acetate + S-Sulfo-L-cysteine  (cytosol)
   Genes: WP_008937434.1 or WP_008938821.1

13. S-sulfo-L-cysteine sulfite lyase (SCYSSL)
   2 Reduced glutathione + S-Sulfo-L-cysteine -> L-Cysteine + Oxidized glutathione + H+ + Sulfite  (cytosol)